A KEGG organism pathway
Organism: Saccharomyces paradoxus (Eukaryotes > Fungi > Ascomycetes > Saccharomycetes)
Derived from the reference map by orthology, which does not show that the pathway is active here.

Reactions:
* OPC8-CoA => trans-2-Enoyl-OPC8-CoA. OPC8-CoA + FAD <=> trans-2-Enoyl-OPC8-CoA + FADH2 (R07888, EC 1.3.3.6). Catalysed by acyl-CoA oxidase: SPAR_G00530.
* 3-Oxo-OPC8-CoA => OPC6-CoA. OPC6-CoA + Acetyl-CoA <=> CoA + 3-Oxo-OPC8-CoA (R07891, EC 2.3.1.16). Catalysed by acetyl-CoA acyltransferase 1: SPAR_I00100.
* OPC6-CoA => trans-2-Enoyl-OPC6-CoA. OPC6-CoA + FAD <=> trans-2-Enoyl-OPC6-CoA + FADH2 (R07892, EC 1.3.3.6). Catalysed by acyl-CoA oxidase: SPAR_G00530.
* 3-Oxo-OPC6-CoA => OPC4-CoA. OPC4-CoA + Acetyl-CoA <=> CoA + 3-Oxo-OPC6-CoA (R07895, EC 2.3.1.16). Catalysed by acetyl-CoA acyltransferase 1: SPAR_I00100.
* OPC4-CoA => trans-2-Enoyl-OPC4-CoA. OPC4-CoA + FAD <=> trans-2-Enoyl-OPC4-CoA + FADH2 (R07896, EC 1.3.3.6). Catalysed by acyl-CoA oxidase: SPAR_G00530.
* 3-Oxo-OPC4-CoA => (+)-7-Isojasmonic acid CoA. (+)-7-Isojasmonic acid CoA + Acetyl-CoA <=> CoA + 3-Oxo-OPC4-CoA (R07899, EC 2.3.1.16). Catalysed by acetyl-CoA acyltransferase 1: SPAR_I00100.
* Phosphatidylcholine => (9Z,12Z,15Z)-Octadecatrienoic acid. Phosphatidylcholine + H2O <=> 1-Acyl-sn-glycero-3-phosphocholine + (9Z,12Z,15Z)-Octadecatrienoic acid (R07859, EC 3.1.1.4). Catalysed by TAG lipase / steryl ester hydrolase / phospholipase A2 / LPA acyltransferase: SPAR_K02920, SPAR_O02180.

This pathway is alpha-Linolenic acid metabolism - Saccharomyces paradoxus.
KEGG pathway spao00592
Class: Metabolism > Lipid metabolism
